A KEGG organism pathway
Organism: Cardinium endosymbiont cEper1 of Encarsia pergandiella (Prokaryotes > Bacteria > Bacteroidota > Cardinium)
Genes are placed on KEGG's reference pathway by orthology. The organism may not use every step.

Genes:
- rpoB (CAHE_0338): DNA-directed RNA polymerase subunit beta [K03043; EC 2.7.7.6]
- rpoC (CAHE_0339): DNA-directed RNA polymerase subunit beta' [K03046; EC 2.7.7.6]
- rpoA (CAHE_0122): DNA-directed RNA polymerase subunit alpha [K03040; EC 2.7.7.6]

This pathway is RNA polymerase - Cardinium endosymbiont cEper1 of Encarsia pergandiella.
KEGG pathway che03020
Class: Genetic Information Processing > Transcription
